Organism: Eleutherodactylus coqui. Proteins placed by automatic annotation (unreviewed entries).

Member: carnitine O-palmitoyltransferase (EC 2.3.1.21). Genes: GDO78_003900 (A0A8J6ETN6)
  (R)-carnitine + hexadecanoyl-CoA = O-hexadecanoyl-(R)-carnitine + CoA [RHEA:12661]
Member: carnitine O-palmitoyltransferase (EC 2.3.1.21). Genes: GDO78_010632 (A0A8J6K714)
  (R)-carnitine + hexadecanoyl-CoA = O-hexadecanoyl-(R)-carnitine + CoA [RHEA:12661]
  4,8-dimethylnonanoyl-CoA + (R)-carnitine = O-4,8-dimethylnonanoyl-(R)-carnitine + CoA [RHEA:44860]
Member: enoyl-CoA hydratase (EC 4.2.1.17); long-chain-3-hydroxyacyl-CoA dehydrogenase (EC 1.1.1.211). Genes: GDO78_021195 (A0A8J6EGZ7)
  a (3S)-3-hydroxyacyl-CoA = a (2E)-enoyl-CoA + H2O [RHEA:16105]
  a 4-saturated-(3S)-3-hydroxyacyl-CoA = a (3E)-enoyl-CoA + H2O [RHEA:20724]
  (3S)-hydroxyhexadecanoyl-CoA + NAD(+) = 3-oxohexadecanoyl-CoA + NADH + H(+) [RHEA:31159]
  (3S)-hydroxydecanoyl-CoA + NAD(+) = 3-oxodecanoyl-CoA + NADH + H(+) [RHEA:31187]
  (3S)-hydroxyoctanoyl-CoA + NAD(+) = 3-oxooctanoyl-CoA + NADH + H(+) [RHEA:31195]
  (3S)-hydroxyhexadecanoyl-CoA = (2E)-hexadecenoyl-CoA + H2O [RHEA:31163]
  (3S)-hydroxytetradecanoyl-CoA + NAD(+) = 3-oxotetradecanoyl-CoA + NADH + H(+) [RHEA:31167]
  (3S)-3-hydroxydodecanoyl-CoA + NAD(+) = 3-oxododecanoyl-CoA + NADH + H(+) [RHEA:31179]
  (3S)-3-hydroxydodecanoyl-CoA = (2E)-dodecenoyl-CoA + H2O [RHEA:31075]
  (3S)-hydroxyoctanoyl-CoA = (2E)-octenoyl-CoA + H2O [RHEA:31199]
  a long-chain (3S)-3-hydroxy fatty acyl-CoA + NAD(+) = a long-chain 3-oxo-fatty acyl-CoA + NADH + H(+) [RHEA:52656]
  1'-[1,2-di-(9Z,12Z-octadecadienoyl)-sn-glycero-3-phospho]-3'-[1-(9Z,12Z-octadecadienoyl)-sn-glycero-3-phospho]-glycerol + (9Z)-octadecenoyl-CoA = 1'-[1,2-di-(9Z,12Z-octadecadienoyl)-sn-glycero-3-phospho]-3'-[1-(9Z,12Z-octadecadienoyl)-2-(9Z-octadecenoyl)-sn-glycero-3-phospho]-glycerol + CoA [RHEA:43676]
  1'-[1,2-di-(9Z,12Z-octadecadienoyl)-sn-glycero-3-phospho]-3'-[1-(9Z,12Z-octadecadienoyl)-sn-glycero-3-phospho]-glycerol + hexadecanoyl-CoA = 1'-[1,2-di-(9Z,12Z-octadecadienoyl)-sn-glycero-3-phospho]-3'-[1-(9Z,12Z-octadecadienoyl)-2-hexadecanoyl-sn-glycero-3-phospho]-glycerol + CoA [RHEA:43680]
  1'-[1,2-di-(9Z,12Z-octadecadienoyl)-sn-glycero-3-phospho]-3'-[1-(9Z,12Z-octadecadienoyl)-sn-glycero-3-phospho]-glycerol + (9Z,12Z)-octadecadienoyl-CoA = 1',3'-bis-[1,2-di-(9Z,12Z-octadecadienoyl)-sn-glycero-3-phospho]-glycerol + CoA [RHEA:43672]
Member: carnitine O-octanoyltransferase (EC 2.3.1.137). Genes: GDO78_003206 (A0A8J6K2L7)
  octanoyl-CoA + (R)-carnitine = O-octanoyl-(R)-carnitine + CoA [RHEA:17177]
  4,8-dimethylnonanoyl-CoA + (R)-carnitine = O-4,8-dimethylnonanoyl-(R)-carnitine + CoA [RHEA:44860]
Member: 3-hydroxyacyl-CoA dehydrogenase (EC 1.1.1.35); enoyl-CoA hydratase (EC 4.2.1.17); Delta(3)-Delta(2)-enoyl-CoA isomerase (EC 5.3.3.8). Genes: GDO78_002726 (A0A8J6K3K1)
  a (3S)-3-hydroxyacyl-CoA + NAD(+) = a 3-oxoacyl-CoA + NADH + H(+) [RHEA:22432]
  a 4-saturated-(3S)-3-hydroxyacyl-CoA = a (3E)-enoyl-CoA + H2O [RHEA:20724]
  a (3E)-enoyl-CoA = a 4-saturated (2E)-enoyl-CoA [RHEA:45228]
  a (3Z)-enoyl-CoA = a 4-saturated (2E)-enoyl-CoA [RHEA:45900]
  (3S)-hydroxyhexadecanoyl-CoA + NAD(+) = 3-oxohexadecanoyl-CoA + NADH + H(+) [RHEA:31159]
  (3S)-hydroxyhexanoyl-CoA = (2E)-hexenoyl-CoA + H2O [RHEA:30547]
  (3S)-hydroxydecanoyl-CoA = (2E)-decenoyl-CoA + H2O [RHEA:31191]
  (3S)-hydroxydecanoyl-CoA + NAD(+) = 3-oxodecanoyl-CoA + NADH + H(+) [RHEA:31187]
  (3E)-decenoyl-CoA = (2E)-decenoyl-CoA [RHEA:45752]
  (3E)-hexenoyl-CoA = (2E)-hexenoyl-CoA [RHEA:45736]
  (3S)-hydroxyhexadecanoyl-CoA = (2E)-hexadecenoyl-CoA + H2O [RHEA:31163]
  (3E,5Z)-tetradecadienoyl-CoA = (2E,5Z)-tetradecadienoyl-CoA [RHEA:47464]
  (3E,5Z)-octadienoyl-CoA = (2E,5Z)-octadienoyl-CoA [RHEA:49932]
  (3Z)-hexenoyl-CoA = (2E)-hexenoyl-CoA [RHEA:45748]
  (2E)-hexadecenedioyl-CoA + H2O = (3S)-hydroxyhexadecanedioyl-CoA [RHEA:40259]
  (2S,3S)-3-hydroxy-2-methylbutanoyl-CoA = (2E)-2-methylbut-2-enoyl-CoA + H2O [RHEA:31119]
  (3S)-hydroxyhexadecanedioyl-CoA + NAD(+) = 3-oxohexadecanedioyl-CoA + NADH + H(+) [RHEA:40267]
Member. Genes: GDO78_021195 (A0A8J6JNR4)
  (3S)-hydroxyhexadecanoyl-CoA + NAD(+) = 3-oxohexadecanoyl-CoA + NADH + H(+) [RHEA:31159]
  (3S)-hydroxydecanoyl-CoA + NAD(+) = 3-oxodecanoyl-CoA + NADH + H(+) [RHEA:31187]
  (3S)-hydroxyhexadecanoyl-CoA = (2E)-hexadecenoyl-CoA + H2O [RHEA:31163]
Member. Genes: GDO78_022355 (A0A8J6E595), GDO78_012951 (A0A8J6EZA9)
  4,8-dimethylnonanoyl-CoA + (R)-carnitine = O-4,8-dimethylnonanoyl-(R)-carnitine + CoA [RHEA:44860]
Member. Genes: GDO78_013306 (A0A8J6K3F8)
  (3E,5Z)-octadienoyl-CoA = (2E,4E)-octadienoyl-CoA [RHEA:45244]
  (3E,5Z,8Z,11Z,14Z)-eicosapentaenoyl-CoA = (2E,4E,8Z,11Z,14Z)-eicosapentaenoyl-CoA [RHEA:45224]
Other members. Genes: GDO78_007612 (A0A8J6FIG9)

Pathway: fatty acid beta-oxidation (lipid metabolism) in Eleutherodactylus coqui.
